MapMan bin: Cellular respiration > glycolysis > cytosolic glycolysis > phosphofructokinase activities
Species: Salvia bowleyana
Database: MapMan bin assignment (PLAZA 5.0)
Identifier: 2.1.1.1
Parent bin: Cellular respiration > glycolysis > cytosolic glycolysis
Child terms with annotated genes: Cellular respiration > glycolysis > cytosolic glycolysis > phosphofructokinase activities > ATP-dependent phosphofructokinase (2); Cellular respiration > glycolysis > cytosolic glycolysis > phosphofructokinase activities > pyrophosphate-dependent phosphofructokinase (2)

Cellular respiration > glycolysis > cytosolic glycolysis > phosphofructokinase activities > ATP-dependent phosphofructokinase (2):
- SalBow1G2056
- SalBow4G2727

Cellular respiration > glycolysis > cytosolic glycolysis > phosphofructokinase activities > pyrophosphate-dependent phosphofructokinase (2):
SalBow1G8581, SalBow8G0814
